Organism: Methylobacterium planeticum. Proteins placed by automatic annotation (unreviewed entries).

Member: apolipoprotein N-acyltransferase (EC 2.3.1.269). Genes: lnt (F6X51_01375, A0A6N6MWQ2)
  N-terminal S-1,2-diacyl-sn-glyceryl-L-cysteinyl-[lipoprotein] + a glycerophospholipid = N-acyl-S-1,2-diacyl-sn-glyceryl-L-cysteinyl-[lipoprotein] + a 2-acyl-sn-glycero-3-phospholipid + H(+) [RHEA:48228]

Pathway: lipoprotein biosynthesis (N-acyl transfer) (protein modification) in Methylobacterium planeticum.
